Gut microbiome atlas model msp_0219: Cysteine and methionine metabolism
Organism: unclassified Bacteroides (metagenomic species pangenome msp_0219)
22 reactions.
The model file names no subsystems; reactions are grouped by the subsystem or pathway that their identifiers have in BiGG, VMH, KEGG or MetaCyc, so a group may be only a fragment of its pathway.

- Acetyl-CoA + L-Serine => CoA + O-Acetyl-L-serine in the cytosol. serine O-acetyltransferase (EC 2.3.1.30), no gene assigned.
- H2S + O-Acetyl-L-serine => Acetate + H+ + L-Cysteine in the cytosol. O3-Acetyl-L-serine acetate-lyase (adding hydrogen sulfide) (EC 2.5.1.47, 2.5.1.65, 4.2.99.8), no gene assigned.
- H2O + L-Cysteine => NH3 + Pyruvate + H2S in the cytosol. L-Cysteine L-homocysteine-lyase (deaminating) (EC 4.1.99.1, 4.4.1.1, 4.4.1.8), no gene assigned.
- H2O + L-Cystine <=> NH3 + Pyruvate + Thiocysteine in the cytosol. L-Cystine Lysteine-lyase (deaminating) (EC 4.4.1.1, 4.4.1.8), no gene assigned.
- H2S + O-Acetyl-L-homoserine => Acetate + H+ + Homocysteine in the cytosol. O-Acetyl-L-homoserine acetate-lyase (adding methanethiol) (EC 2.5.1.49, 4.2.99.8, 4.2.99.10), no gene assigned.
- Adenosine + Homocysteine => H2O + S-Adenosyl-homocysteine in the cytosol. S-Adenosyl-L-homocysteine hydrolase (EC 3.3.1.1), no gene assigned.
- H2O + S-Adenosyl-homocysteine <=> Adenine + S-Ribosylhomocysteine in the cytosol. S-Adenosyl-L-homocysteine homocysteinylribohydrolase (EC 3.2.2.9), no gene assigned.
- H2O + 5-Methylthioadenosine <=> Adenine + 5-Methylthio-D-ribose in the cytosol. Methylthioadenosine methylthioribohydrolase (EC 3.2.2.16, 3.2.2.9), no gene assigned.
- 5-Methyltetrahydrofolate + Homocysteine => L-Methionine + Tetrahydrofolate in the cytosol. 5-Methyltetrahydrofolate:L-homocysteine S-methyltransferase (EC 2.1.1.13, 2.1.1.14), no gene assigned.
- H2O + ATP + L-Methionine <=> Phosphate + PPi + S-Adenosyl-L-methionine in the cytosol. ATP:L-methione S-adenosyltransferase (EC 2.5.1.6), no gene assigned.
- S-Adenosyl-L-methionine + DNA cytosine => S-Adenosyl-homocysteine + H+ + DNA 5-methylcytosine in the cytosol. S-Adenosyl-L-methionine:DNA (cytosine-5-)-methyltransferase (EC 2.1.1.37), no gene assigned.
- 5-Methyltetrahydropteroyltri-L-glutamate + Homocysteine => L-Methionine + Tetrahydropteroyltri-L-glutamate in the cytosol. 5-Methyltetrahydropteroyltri-L-glutamate:L-homocysteine (EC 2.1.1.14), no gene assigned.
- 2-Oxoglutarate + L-Cysteine <=> L-Glutamate + Mercaptopyruvate in the cytosol. L-Cysteine:2-oxoglutarate aminotransferase (EC 2.6.1.3, 2.6.1.1), no gene assigned.
- 2-Oxoglutarate + L-Cysteate <=> L-Glutamate + 3-Sulfopyruvate in the cytosol. L-Cysteate:2-oxoglutarate aminotransferase (EC 2.6.1.1), no gene assigned.
- L-Glutamate + 3-Sulfinopyruvate => 2-Oxoglutarate + 3-Sulfinoalanine in the cytosol. 3-Sulfino-L-alanine:2-oxoglutarate aminotransferase (EC 2.6.1.1), no gene assigned.
- H+ + 3-Sulfinoalanine <=> L-Alanine + Sulfur dioxide in the cytosol. 3-Sulfino-L-alanine 4-carboxy-lyase (EC 4.1.1.12), no gene assigned.
- NADH + H+ + Mercaptopyruvate => NAD + 3-Mercaptolactate in the cytosol. 3-Mercaptolactate:NAD+ oxidoreductase (EC 1.1.1.27), no gene assigned.
- L-Serine <=> H2O + Dehydroalanine in the cytosol. L-Serine hydro-lyase (deaminating) (EC 4.3.1.17), no gene assigned.
- Acetyl-CoA + L-Homoserine => CoA + O-Acetyl-L-homoserine in the cytosol. Acetyl-CoA:L-homoserine O-acetyltransferase (EC 2.3.1.31), no gene assigned.
- H2S2O3 + O-Acetyl-L-homoserine + trdrd => Acetate + Sulfite + Homocysteine + trdox in the cytosol. O-Acetyl-L-homoserine acetate-lyase (adding methanethiol) (EC 2.5.1.49), no gene assigned.
- Succinyl-CoA + L-Homoserine => CoA + O-Succinyl-L-homoserine in the cytosol. Succinyl-CoA:L-homoserine O-succinyltransferase (EC 2.3.1.46), no gene assigned.
- L-Methionine S-oxide + trdrd => H2O + L-Methionine + trdox in the cytosol. L-methionine:oxidized-thioredoxin S-oxidoreductase (EC 1.8.4.13, 1.8.4.14), no gene assigned.